A KEGG organism pathway
Organism: Bradyrhizobium elkanii (Prokaryotes > Bacteria > Alphaproteobacteria > Bradyrhizobium)
Genes are placed on KEGG's reference pathway by orthology. The organism may not use every step.

[Reactions]
* O-1-Alk-1-enyl-2-acyl-sn-glycero-3-phosphoethanolamine => 1-Alkenyl-2-acylglycerol. O-1-Alk-1-enyl-2-acyl-sn-glycero-3-phosphoethanolamine + H2O <=> 1-Alkenyl-2-acylglycerol + Ethanolamine phosphate (R07381, EC 3.1.4.3). Catalysed by phospholipase C: BE61_49380.
* Acylglycerone phosphate => O-Alkylglycerone phosphate. Acylglycerone phosphate + Long-chain alcohol <=> O-Alkylglycerone phosphate + Long-chain acid anion (R04311, EC 2.5.1.26). Catalysed by alkyldihydroxyacetonephosphate synthase: BE61_84440.

The pathway described above: Ether lipid metabolism - Bradyrhizobium elkanii
KEGG pathway bel00565
Class: Metabolism > Lipid metabolism
